A KEGG organism pathway
Organism: Streptomyces okerensis (Prokaryotes > Bacteria > Actinomycetota > Streptomyces)
Derived from the reference map by orthology, which does not show that the pathway is active here.
Only part of this genome's gene assignments is listed here.

Reaction sequence 1 (genes listed for only part of it):
1. Sedoheptulose 7-phosphate <=> D-glycero-beta-D-manno-Heptose 7-phosphate (R05645, EC 5.3.1.28). Catalysed by D-sedoheptulose 7-phosphate isomerase: ACE1N8_03000.
2. D-glycero-beta-D-manno-Heptose 7-phosphate => D-glycero-beta-D-manno-Heptose 1,7-bisphosphate. ATP + D-glycero-beta-D-manno-Heptose 7-phosphate <=> ADP + D-glycero-beta-D-manno-Heptose 1,7-bisphosphate (R05646, EC 2.7.1.167). Catalysed by D-beta-D-heptose 7-phosphate kinase / D-beta-D-heptose 1-phosphate adenosyltransferase: rfaE2 (ACE1N8_03005).
3. D-glycero-beta-D-manno-Heptose 1,7-bisphosphate => D-glycero-beta-D-manno-Heptose 1-phosphate. Reaction R05647.
4. D-glycero-beta-D-manno-Heptose 1-phosphate => ADP-D-glycero-beta-D-manno-heptose. ATP + D-glycero-beta-D-manno-Heptose 1-phosphate <=> Diphosphate + ADP-D-glycero-beta-D-manno-heptose (R05644, EC 2.7.7.70). Catalysed by D-beta-D-heptose 7-phosphate kinase / D-beta-D-heptose 1-phosphate adenosyltransferase: rfaE2.
5. ADP-D-glycero-beta-D-manno-heptose => ADP-L-glycero-beta-D-manno-heptose. Reaction R05176.

Further reactions:
  D-Glucose 1-phosphate <=> CDP-glucose. CTP + D-Glucose 1-phosphate <=> Diphosphate + CDP-glucose (R00956, EC 2.7.7.33). Catalysed by glucose-1-phosphate cytidylyltransferase: ACE1N8_27430.
  Sedoheptulose 7-phosphate <=> D-glycero-alpha-D-manno-Heptose 7-phosphate (R09769, EC 5.3.1.28). Catalysed by D-sedoheptulose 7-phosphate isomerase: ACE1N8_03000.
  D-Glucose 1-phosphate <=> UDP-glucose. UTP + D-Glucose 1-phosphate <=> Diphosphate + UDP-glucose (R00289, EC 2.7.7.9). Catalysed by UTP--glucose-1-phosphate uridylyltransferase: galU (ACE1N8_14945).
  N-Acetyl-alpha-D-glucosamine 1-phosphate => UDP-N-acetyl-alpha-D-glucosamine. UTP + N-Acetyl-alpha-D-glucosamine 1-phosphate <=> Diphosphate + UDP-N-acetyl-alpha-D-glucosamine (R00416, EC 2.7.7.23). Catalysed by bifunctional UDP-N-acetylglucosamine pyrophosphorylase / glucosamine-1-phosphate N-acetyltransferase: glmU (ACE1N8_14665).

The pathway described above: O-Antigen nucleotide sugar biosynthesis - Streptomyces okerensis
KEGG pathway soke00541
Class: Metabolism > Glycan biosynthesis and metabolism
